A KEGG organism pathway
Organism: Hemitrygon akajei (red stingray) (Eukaryotes > Animals > other Vertebrates > Cartilaginous fishes)
Projected from a reference pathway through KEGG orthologs, so not all of it need apply to this organism.

Interactions and regulation (reference wiring, genes placed by orthology)
- plcb4a group (plcb4a, plcb1, 140717682 [PLCB], 140725227 [PLCB]) is linked to 140714804 [PRKCA]/140735836 [PRKCB]/140716017 [PRKCG] via Diacylglycerol.
- L-Glutamate is linked to grm5b/140730688 [GRM1], 140741953 [GRM2] group (140741953 [GRM2], 140738733 [GRM3], 140717154 [GRM4], 140741904 [GRM7], 140734715 [GRM8]), grin3a group (grin3a, grin3bb, grin1a, grin2aa, 140719369 [GRIN2B], 140714989 [GRIN2C]), gria2b group (gria2b, 140739096 [GRIA1], 140734275 [GRIA3], 140726788 [GRIA4]), grik1a group (grik1a, grik4, grik5, 140733312 [GRIK2], 140719685 [GRIK3]) and slc1a6/slc1a7a/140728838 [SLC1A3] (relation type not given).
- grm5b/140730688 [GRM1] activates gnas.
- gnas activates adcy3a group (adcy3a, adcy5, adcy7, adcy8, adcy9a, 140732146 [ADCY1], 140713820 [ADCY2], 140741646 [ADCY5], 140729913 [ADCY8], 140716329 [ADCY4]).
- adcy3a group is linked to prkacba/140740207 [PKA] via 3',5'-Cyclic AMP.
- 140741953 [GRM2] group activates gnb5b group (gnb5b, gnao1a, gng10, gngt1, 140718511 [GNB1], 140729260 [GNB2], 140733386 [GNG4], 140736696 [GNG5], 140739827 [GNG7], 140741550 [GNG7], 140732082 [GNGT1], 140735530 [GNG13], 140737038 [GNG12], 140716217 [GNG8]).
- gnb5b group inhibits adcy5 group (adcy3a, adcy5, adcy7, adcy8, adcy9a, 140732146 [ADCY1], 140713820 [ADCY2], 140741646 [ADCY5], 140729913 [ADCY8], 140716329 [ADCY4], 140733269 [GABRR]).
- Calcium cation/Sodium cation is linked to grin3a group (relation type not given).
- Sodium cation is linked to gria2b group (relation type not given).
- L-Adrenaline/L-Noradrenaline is linked to 140726164 [ADRA1D]/140739435 [ADRA1B]/140734856 [ADRA1A], adrb1/adrb2a, adra2a group (adra2a, adra2b, adra2c, 140739497 [ADRA2C]) and slc6a2 (relation type not given).
- adra2a group activates gnb5b group.
- gnb5b group inhibits adcy3a group.
- adrb1/adrb2a activates gnas.
- L-Adrenaline/L-Noradrenaline is linked to slc18a2/140733617 [SLC18A1_2] (relation type not given).
- Sodium cation/Calcium cation is linked to grik1a group (relation type not given).
- L-Glutamate is linked to slc17a6a/slc17a8/140719342 [SLC17A6_7_8] (relation type not given).
- Histamine is linked to hrh1 (relation type not given).
- Histamine is linked to slc18a2/140733617 [SLC18A1_2] (relation type not given).
- 4-Aminobutanoate is linked to gabbr2, gabra5 group (gabra5, gabra4, gabra2a, gabra6b, gabrb3, gabrb1, gabrd, gabrg3, gabrg1, gabrg2, gabrb4, 140733269 [GABRR], 140734481 [GABRA], 140739193 [GABRA], 140739195 [GABRB], 140734482 [GABRE]) and slc6a1b/slc6a11b/140734821 [SLC6A1] (relation type not given).
- gabbr2 activates gnb5b group.
- Glycine is linked to glra1/glrbb/glra3 and slc6a5/slc6a9 (relation type not given).
- Cl- is linked to glra1/glrbb/glra3 (relation type not given).
- ATP/ADP/UTP is linked to 140725973 [P2RY2]/140734063 [P2RY4] (relation type not given).
- Acetylcholine is linked to chrm5b/140730325 [CHRM3], chrm4a/140723189 [CHRM2] and chrna8 group (chrna8, 140714357 [CHRNA3], 140736279 [CHRNA4], 140729175 [CHRNB2], 140714358 [CHRNB4], 140729177 [CHRNA6]) (relation type not given).
- chrm4a/140723189 [CHRM2] activates gnb5b group.
- ADP/UDP-glucose is linked to 140725751 [P2RY13]/140725752 [P2RY12] (relation type not given).
- 140725751 [P2RY13]/140725752 [P2RY12] activates gnb5b group.
- ATP is linked to p2rx2/140738380 [P2RX4] (relation type not given).
- ATP is linked to 140717124 [ADORA1] (relation type not given).
- 140717124 [ADORA1] activates gnas.
- Adenosine is linked to adora2aa (relation type not given).
- adora2aa activates gnb5b group.
- Sodium cation/Calcium cation is linked to p2rx2/140738380 [P2RX4] (relation type not given).
- ache is linked to chata via Choline.
- chata is linked to slc18a3a via Acetylcholine.
- Sodium cation/Calcium cation is linked to chrna8 group (relation type not given).
- pomca activates mc4r/mc1r/140735979 [MC3R].
- mc4r/mc1r/140735979 [MC3R] activates gnas.
- Dopamine is linked to 140739414 [DRD1], drd6b/drd5a, drd3 group (drd3, drd4-rs, 140716924 [DRD2], 140729776 [DRD4]) and slc6a3 (relation type not given).
- drd3 group activates gnb5b group.
- gnb5b group inhibits adcy5/140741646 [ADCY5].
- drd6b/drd5a activates gnas/140728390 [GNAL].
- gnas/140728390 [GNAL] activates adcy5/140741646 [ADCY5].
- adcy5/140741646 [ADCY5] is linked to prkacba/140740207 [PKA] via 3',5'-Cyclic AMP.
- Dopamine is linked to slc18a2/140733617 [SLC18A1_2] (relation type not given).
- 140740975 [AGRP] inhibits mc4r/mc1r/140735979 [MC3R].
- pomca activates oprk1 group (oprk1, oprl1, oprm1, 140719835 [OPRD1]).
- oprk1 group activates gnb5b group.
- pdyn activates oprk1 group.
- 140726089 [PENK] activates oprk1 group.
- 140733406 [PNOC] activates oprk1 group.
- 140732062 [TAC1] activates 140735283 [TACR1].
- Serotonin is linked to htr2b/140734466 [HTR2], htr4 group (htr4, htr6, 140739608 [HTR4], 140725888 [HTR7]), htr5ab and slc6a4b/140731709 [SLC6A4] (relation type not given).
- htr5ab activates gnb5b group.
- htr4 group activates gnas.
- tac3a activates tacr2/140713879 [TACR3].
- Serotonin is linked to slc18a2/140733617 [SLC18A1_2] (relation type not given).

Genes
- chata (140714373): choline O-acetyltransferase [K00623; EC 2.3.1.6]
- ache (140729347): acetylcholinesterase [K01049; EC 3.1.1.7]
- 140714804: classical protein kinase C alpha type [K02677; EC 2.7.11.13]
- 140723189: muscarinic acetylcholine receptor M2-like [K04130]
- 140730325: muscarinic acetylcholine receptor M3 [K04131]
- chrm4a (140729444): muscarinic acetylcholine receptor M4 [K04132]
- chrm5b (140724550): muscarinic acetylcholine receptor M5 [K04133]
- 140734856: adrenergic receptor alpha-1A [K04135]
- 140739435: adrenergic receptor alpha-1B [K04136]
- 140726164: adrenergic receptor alpha-1D [K04137]
- adra2a (140715111): adrenergic receptor alpha-2A [K04138]
- adra2b (140733750): adrenergic receptor alpha-2A [K04138]
- adra2c (140728862): adrenergic receptor alpha-2C [K04140]
- 140739497: adrenergic receptor alpha-2C [K04140]
- adrb1 (140715490): adrenergic receptor beta-1 [K04141]
- adrb2a (140739403): adrenergic receptor beta-2 [K04142]
- 140739414: dopamine receptor D1 [K04144]
- 140716924: dopamine receptor D2 [K04145]
- drd3 (140727320): dopamine receptor D3 [K04146]
- 140729776: dopamine receptor D4 [K04147]
- drd4-rs (140738828): dopamine receptor D4 [K04147]
- hrh1 (140742149): histamine receptor H1 [K04149]
- htr2b (140725612): 5-hydroxytryptamine receptor 2 [K04157]
- 140734466: 5-hydroxytryptamine receptor 2 [K04157]
- htr4 (140739389): 5-hydroxytryptamine receptor 4 [K04160]
- 140739608: 5-hydroxytryptamine receptor 4 [K04160]
- htr5ab (140732368): 5-hydroxytryptamine receptor 5 [K04161]
- htr6 (140718319): 5-hydroxytryptamine receptor 6 [K04162]
- 140725888: 5-hydroxytryptamine receptor 7-like [K04163]
- 140735979: melanocortin 3 receptor [K04201]
- mc4r (140713980): melanocortin 4 receptor [K04202]
- mc1r (140740993): melanocortin 4 receptor [K04202]
- 140719835: delta-type opioid receptor [K04213]
- oprk1 (140726277): kappa-type opioid receptor [K04214]
- oprm1 (140730239): mu-type opioid receptor [K04215]
- oprl1 (140736094): nociceptin receptor [K04216]
- 140735283: tachykinin receptor 1 [K04222]
- 140713879: tachykinin receptor 3 [K04224]
- tacr2 (140715248): tachykinin receptor 3 [K04224]
- 140717124: adenosine receptor A1-like [K04265]
- adora2aa (140732902): adenosine receptor A2a [K04266]
- 140725973: P2Y purinoceptor 2 [K04269]
- 140734063: P2Y purinoceptor 4 [K04271]
- 140725752: P2Y purinoceptor 12 [K04298]
- prkacba (140736702): protein kinase A [K04345; EC 2.7.11.11]
- 140740207: protein kinase A [K04345; EC 2.7.11.11]
- 140737038: guanine nucleotide-binding protein G(I)/G(S)/G(O) subunit gamma-12-like [K04347]
- gnao1a (140740533): guanine nucleotide-binding protein G(o) subunit alpha [K04534]
- 140718511: guanine nucleotide-binding protein G(I)/G(S)/G(T) subunit beta-1 [K04536]
- 140729260: guanine nucleotide-binding protein G(I)/G(S)/G(T) subunit beta-2 [K04537]
- gnb5b (140718876): guanine nucleotide-binding protein subunit beta-5 [K04539]
- 140733386: guanine nucleotide-binding protein G(I)/G(S)/G(O) subunit gamma-4 [K04541]
- 140736696: guanine nucleotide-binding protein G(I)/G(S)/G(O) subunit gamma-5 [K04542]
- 140739827: guanine nucleotide-binding protein G(I)/G(S)/G(O) subunit gamma-7 [K04543]
- 140741550: guanine nucleotide-binding protein G(I)/G(S)/G(O) subunit gamma-7-like [K04543]
- 140716217: guanine nucleotide-binding protein G(I)/G(S)/G(O) subunit gamma-8 [K04544]
- gng10 (140729147): guanine nucleotide-binding protein G(I)/G(S)/G(O) subunit gamma-10 [K04545]
- 140735530: guanine nucleotide-binding protein G(I)/G(S)/G(O) subunit gamma-13 [K04547]
- gngt1 (140732073): guanine nucleotide-binding protein G(T) subunit gamma-T1 [K04548]
- 140732082: guanine nucleotide-binding protein G(T) subunit gamma-T1 [K04548]
- 140730688: metabotropic glutamate receptor 1 [K04603]
- grm5b (140726676): metabotropic glutamate receptor 5 [K04604]
- 140741953: metabotropic glutamate receptor 2 [K04605]
- 140738733: metabotropic glutamate receptor 3 [K04606]
- 140717154: metabotropic glutamate receptor 4 [K04607]
- 140741904: metabotropic glutamate receptor 7 [K04609]
- 140734715: metabotropic glutamate receptor 8 [K04610]
- gabbr2 (140732089): gamma-aminobutyric acid type B receptor [K04615]
- gnas (140735903): guanine nucleotide-binding protein G(s) subunit alpha [K04632]
- 140728390: guanine nucleotide-binding protein G(olf) subunit alpha [K04633]
- 140714357: nicotinic acetylcholine receptor alpha-3 [K04805]
- 140736279: nicotinic acetylcholine receptor alpha-4 [K04806]
- 140729177: nicotinic acetylcholine receptor alpha-6 [K04808]
- chrna8 (140729178): nicotinic acetylcholine receptor alpha-7 [K04809]
- 140729175: nicotinic acetylcholine receptor beta-2 [K04813]
- 140714358: nicotinic acetylcholine receptor beta-4 [K04815]
- 140734821: solute carrier family 6 (neurotransmitter transporter, GABA) member 1 [K05034]
- slc6a1b (140741753): solute carrier family 6 (neurotransmitter transporter, GABA) member 1 [K05034]
- slc6a2 (140740633): solute carrier family 6 (neurotransmitter transporter, noradrenalin) member 2 [K05035]
- slc6a3 (140713803): solute carrier family 6 (neurotransmitter transporter, dopamine) member 3 [K05036]
- 140731709: solute carrier family 6 (neurotransmitter transporter, serotonin) member 4 [K05037]
- slc6a4b (140738492): solute carrier family 6 (neurotransmitter transporter, serotonin) member 4 [K05037]
- slc6a5 (140729685): solute carrier family 6 (neurotransmitter transporter, glycine) member 5/9 [K05038]
- slc6a9 (140736895): solute carrier family 6 (neurotransmitter transporter, glycine) member 5/9 [K05038]
- slc6a11b (140741751): solute carrier family 6 (neurotransmitter transporter, GABA) member 11 [K05044]
- gabra5 (140726995): gamma-aminobutyric acid receptor subunit alpha [K05175]
- 140734481: gamma-aminobutyric acid receptor subunit alpha [K05175]
- gabra4 (140737916): gamma-aminobutyric acid receptor subunit alpha [K05175]
- gabra2a (140737919): gamma-aminobutyric acid receptor subunit alpha [K05175]
- 140739193: gamma-aminobutyric acid receptor subunit alpha [K05175]
- gabra6b (140739194): gamma-aminobutyric acid receptor subunit alpha [K05175]
- gabrb3 (140726994): gamma-aminobutyric acid receptor subunit beta [K05181]
- gabrb1 (140737917): gamma-aminobutyric acid receptor subunit beta [K05181]
- 140739195: gamma-aminobutyric acid receptor subunit beta [K05181]
- gabrd (140718513): gamma-aminobutyric acid receptor subunit delta [K05184]
- 140734482: gamma-aminobutyric acid receptor subunit epsilon [K05185]
- gabrg3 (140726996): gamma-aminobutyric acid receptor subunit gamma [K05186]
- gabrg1 (140737920): gamma-aminobutyric acid receptor subunit gamma [K05186]
- gabrg2 (140739192): gamma-aminobutyric acid receptor subunit gamma [K05186]
- 140733269: gamma-aminobutyric acid receptor subunit rho-1-like [K05190]
- gabrb4 (140734479): gamma-aminobutyric acid receptor subunit theta [K05192]
- glra1 (140739213): glycine receptor alpha-1 [K05193]
- glra3 (140728922): glycine receptor alpha-3 [K05195]
- glrbb (140726520): glycine receptor beta [K05196]
- 140739096: glutamate receptor 1 [K05197]
- gria2b (140726519): glutamate receptor 2 [K05198]
- 140734275: glutamate receptor 3 [K05199]
- 140726788: glutamate receptor 4 [K05200]
- grik1a (140727848): glutamate receptor, ionotropic kainate 1 [K05201]
- 140733312: glutamate receptor, ionotropic kainate 2 [K05202]
- 140719685: glutamate receptor, ionotropic kainate 3 [K05203]
- grik4 (140716842): glutamate receptor, ionotropic kainate 4 [K05204]
- grik5 (140733160): glutamate receptor, ionotropic kainate 5 [K05205]
- grin1a (140731004): glutamate receptor ionotropic, NMDA 1 [K05208]
- grin2aa (140735366): glutamate receptor ionotropic, NMDA 2A [K05209]
- 140719369: glutamate receptor ionotropic, NMDA 2B [K05210]
- 140714989: glutamate receptor ionotropic, NMDA 2C [K05211]
- grin3a (140729165): glutamate receptor ionotropic, NMDA 3A [K05213]
- grin3bb (140739960): glutamate receptor ionotropic, NMDA 3B [K05214]
- p2rx2 (140738461): P2X purinoceptor 2 [K05216]
- 140738380: P2X purinoceptor 4 [K05218]
- pomca (140730176): (RefSeq) proopiomelanocortin a isoform X1 [K05228]
- 140740975: agouti-related protein-like [K05231]
- 140732062: protachykinin-like [K05239]
- tac3a (140741210): (RefSeq) tachykinin-3a isoform X1 [K05240]
- 140728838: solute carrier family 1 (glial high affinity glutamate transporter), member 3 [K05614]
- slc1a6 (140739916): solute carrier family 1 (high affinity glutamate/aspartate transporter), member 6 [K05617]
- slc1a7a (140737013): solute carrier family 1 (glutamate transporter), member 7 [K05618]
- drd6b (140715092): dopamine receptor D5 [K05840]
- drd5a (140725943): dopamine receptor D5 [K05840]
- 140717682: phosphatidylinositol phospholipase C, beta [K05858; EC 3.1.4.11]
- 140725227: phosphatidylinositol phospholipase C, beta [K05858; EC 3.1.4.11]
- plcb4a (140730614): phosphatidylinositol phospholipase C, beta [K05858; EC 3.1.4.11]
- plcb1 (140730616): phosphatidylinositol phospholipase C, beta [K05858; EC 3.1.4.11]
- 140732146: adenylate cyclase 1 [K08041; EC 4.6.1.1]
- 140713820: adenylate cyclase 2 [K08042; EC 4.6.1.1]
- adcy3a (140729914): adenylate cyclase 3 [K08043; EC 4.6.1.1]
- 140716329: adenylate cyclase 4 [K08044; EC 4.6.1.1]
- adcy5 (140728022): adenylate cyclase 5 [K08045; EC 4.6.1.1]
- 140741646: adenylate cyclase 5 [K08045; EC 4.6.1.1]
- adcy7 (140740661): adenylate cyclase 7 [K08047; EC 4.6.1.1]
- adcy8 (140726662): adenylate cyclase 8 [K08048; EC 4.6.1.1]
- 140729913: adenylate cyclase 8 [K08048; EC 4.6.1.1]
- adcy9a (140735251): adenylate cyclase 9 [K08049; EC 4.6.1.1]
- slc18a2 (140715505): MFS transporter, DHA1 family, solute carrier family 18 (vesicular amine transporter), member A1/2 [K08155]
- 140733617: MFS transporter, DHA1 family, solute carrier family 18 (vesicular amine transporter), member A1/2 [K08155]
- 140725751: P2Y purinoceptor 13 [K08388]
- 140719342: MFS transporter, ACS family, solute carrier family 17 (sodium-dependent inorganic phosphate cotransporter), member 6/7/8 [K12302]
- slc17a6a (140729680): MFS transporter, ACS family, solute carrier family 17 (sodium-dependent inorganic phosphate cotransporter), member 6/7/8 [K12302]
- slc17a8 (140734992): MFS transporter, ACS family, solute carrier family 17 (sodium-dependent inorganic phosphate cotransporter), member 6/7/8 [K12302]
- slc18a3a (140714374): MFS transporter, DHA1 family, solute carrier family 18 (vesicular acetylcholine transporter), member A3 [K14636]
- pdyn (140735191): (RefSeq) proenkephalin-B [K15840]
- 140726089: proenkephalin-A-B-like [K18832]
- 140735836: classical protein kinase C beta type [K19662; EC 2.7.11.13]
- 140716017: classical protein kinase C gamma type [K19663; EC 2.7.11.13]
- 140733406: prepronociceptin-like [K25696]

The pathway described above: Neuroactive ligand signaling - Hemitrygon akajei (red stingray)
KEGG pathway haka04082
Class: Environmental Information Processing > Signaling molecules and interaction

Neuroactive ligand signaling is a process where receptors and ligands on the cell membrane initiate intracellular signaling pathways. It plays a crucial role in the development of various brain disorders.
